Protoheme biosynthesis in Jeotgalibaca ciconiae

Class: Porphyrin-containing compound metabolism. Proteins placed by automatic annotation (unreviewed entries).

Member: coproporphyrinogen III oxidase (coproporphyrin-forming) (EC 1.3.3.15). Genes: hemG (EJN90_10540, A0A3S9HCH8)
  coproporphyrinogen III + 3 O2 = coproporphyrin III + 3 H2O2 [RHEA:43436]
